Organism: Rattus norvegicus (translated from human by orthology)
Evidence: text mining, prediction, high-throughput screens or automatic expansion of pathway diagrams; not curated as such by hand

Text-mined or predicted regulation:
- Transcription factors without a cited paper, each regulates transcription of [this gene product]: A6ILF7, A6JIQ4, A6KID6, B0BMU5, Ep300, Max, Sp1 [ENCODE-distal]; Esr1 [JASPAR, PAZAR, DoRothEA confidence C]; Foxa1, Gata3, Tfap2c [PAZAR, DoRothEA confidence D]; Hoxb7 [ReMap, DoRothEA confidence D]

Target: A6HK85
Identifier: A6HK85